Chorismate biosynthesis in Seonamhaeicola algicola

Class: Metabolic intermediate biosynthesis. Proteins placed by automatic annotation (unreviewed entries).

Sub-pathway: chorismate from D-erythrose 4-phosphate and phosphoenolpyruvate
Step 3 of 7: 3-dehydroquinate dehydratase (EC 4.2.1.10). Genes: aroQ (FUA26_06935, A0A5C7AVT3)
  3-dehydroquinate = 3-dehydroshikimate + H2O [RHEA:21096]
Step 5 of 7: shikimate kinase (EC 2.7.1.71). Genes: aroK (FUA26_12405, A0A5C7AMH7)
  shikimate + ATP = 3-phosphoshikimate + ADP + H(+) [RHEA:13121]
Step 6 of 7: 3-phosphoshikimate 1-carboxyvinyltransferase (EC 2.5.1.19). Genes: aroA (FUA26_09865, A0A5C7ATF7)
  3-phosphoshikimate + phosphoenolpyruvate = 5-O-(1-carboxyvinyl)-3-phosphoshikimate + phosphate [RHEA:21256]
Step 7 of 7: chorismate synthase (EC 4.2.3.5). Genes: aroC (FUA26_00955, A0A5C7B1T6)
  5-O-(1-carboxyvinyl)-3-phosphoshikimate = chorismate + phosphate [RHEA:21020]
